L-leucine biosynthesis in Nocardioides iriomotensis

Class: Amino-acid biosynthesis. Proteins placed by automatic annotation (unreviewed entries).

Sub-pathway: L-leucine from 3-methyl-2-oxobutanoate
Step 1 of 4: 2-isopropylmalate synthase (EC 2.3.3.13). Genes: leuA (ETU37_20220, A0A4Q5IU60)
  3-methyl-2-oxobutanoate + acetyl-CoA + H2O = (2S)-2-isopropylmalate + CoA + H(+) [RHEA:21524]
Step 2 of 4: 3-isopropylmalate dehydratase (EC 4.2.1.33). Genes: leuD (ETU37_09815, A0A4Q5J1C7), leuC (ETU37_09810, A0A4Q5J493)
  (2R,3S)-3-isopropylmalate = (2S)-2-isopropylmalate [RHEA:32287]
Step 3 of 4: 3-isopropylmalate dehydrogenase (EC 1.1.1.85). Genes: leuB (ETU37_09695, A0A4V1Z1Y2)
  (2R,3S)-3-isopropylmalate + NAD(+) = 4-methyl-2-oxopentanoate + CO2 + NADH [RHEA:32271]
Step 4 of 4: branched-chain-amino-acid transaminase (EC 2.6.1.42). Genes: ETU37_09700 (A0A4Q5J1T0)
  L-isoleucine + 2-oxoglutarate = (S)-3-methyl-2-oxopentanoate + L-glutamate [RHEA:24801]
  L-leucine + 2-oxoglutarate = 4-methyl-2-oxopentanoate + L-glutamate [RHEA:18321]
  L-valine + 2-oxoglutarate = 3-methyl-2-oxobutanoate + L-glutamate [RHEA:24813]
